Glycerophospholipid metabolism in Pyrococcus abyssi GE5
Subsystem of KBase model GCF_000195935.2, a genome-scale metabolic model of Pyrococcus abyssi GE5. It holds 55 reactions and 3 genes.
The model file names no subsystems; reactions are grouped by the subsystem or pathway that their identifiers have in BiGG, VMH, KEGG or MetaCyc, so a group may be only a fragment of its pathway.

- H2O + 1-Acyl-sn-glycero-3-phosphoethanolamine hexadec-9-enoyl ⇌ H+ + Glycerophosphoethanolamine + hexadecenoate in the cytosol. Lysophospholipase L1 (2-acylglycerophosphoethanolamine, n-C16:1) (periplasm) (EC 3.1.1.5), encoded by PAB_RS08600.
- H2O + 2-Acyl-sn-glycero-3-phosphoethanolamine dodecanoyl ⇌ H+ + Glycerophosphoethanolamine + ddca in the cytosol. Lysophospholipase L2 (2-acylglycerophosphoethanolamine, n-C12:0) (EC 3.1.1.5), encoded by PAB_RS08600.
- H2O + L-2-Lysophosphatidylethanolamine ⇌ H+ + Glycerophosphoethanolamine + octadecenoate in the cytosol. Lysophospholipase L1 (2-acylglycerophosphoethanolamine, n-C18:1) (periplasm) (EC 3.1.1.5), encoded by PAB_RS08600.
- H2O + 2-Acyl-sn-glycero-3-phosphoethanolamine (n-C16:0) ⇌ H+ + Palmitate + Glycerophosphoethanolamine in the cytosol. Lysophospholipase L2 (2-acylglycerophosphoethanolamine, n-C16:0) (EC 3.1.1.5), encoded by PAB_RS08600.
- H2O + 1-hexadecanoyl-sn-glycerol 3-phosphate ⇌ 2 H+ + Glycerol-3-phosphate + Palmitate in the cytosol. Lysophospholipase L1 (2-acylglycerophosphotidate, n-C16:0) (periplasm) (EC 3.1.1.5), encoded by PAB_RS08600.
- H2O + 2-dodecanoyl-sn-glycerol 3-phosphate ⇌ 2 H+ + Glycerol-3-phosphate + ddca in the cytosol. Lysophospholipase L2 (2-acylglycerophosphotidate, n-C12:0) (EC 3.1.1.5), encoded by PAB_RS08600.
- H2O + 1-dodecanoyl-sn-glycerol 3-phosphate ⇌ H+ + Glycerol-3-phosphate + ddca in the cytosol. Lysophospholipase L1 (2-acylglycerophosphotidate, n-C12:0) (periplasm) (EC 3.1.1.5), encoded by PAB_RS08600.
- H2O + 2-octadec-11-enoyl-sn-glycerol 3-phosphate ⇌ 2 H+ + Glycerol-3-phosphate + octadecenoate in the cytosol. Lysophospholipase L2 (2-acylglycerophosphotidate, n-C18:1) (EC 3.1.1.5), encoded by PAB_RS08600.
- H2O + Glycerophosphoglycerol ⇌ H+ + Glycerol-3-phosphate + Glycerol in the cytosol. Glycerophosphodiester phosphodiesterase (Glycerophosphoglycerol) (EC 3.1.4.46), encoded by PAB_RS01425.
- H2O + 1-octadec-11-enoyl-sn-glycerol 3-phosphate ⇌ 2 H+ + Glycerol-3-phosphate + octadecenoate in the cytosol. Lysophospholipase L1 (2-acylglycerophosphotidate, n-C18:1) (periplasm) (EC 3.1.1.5), encoded by PAB_RS08600.
- Glycerol-3-phosphate + CDP-1,2-dihexadecanoylglycerol ⇌ CMP + Phosphatidylglycerophosphate dihexadecanoyl in the cytosol. Phosphatidylglycerol synthase (n-C16:0) (EC 2.7.8.5), encoded by PAB_RS08510.
- Glycerol-3-phosphate + CDP-1,2-dioctadec-11-enoylglycerol ⇌ CMP + Phosphatidylglycerophosphate dioctadec-11-enoyl in the cytosol. Phosphatidylglycerol synthase (n-C18:1) (EC 2.7.8.5), encoded by PAB_RS08510.
- H2O + 2-octadecanoyl-sn-glycerol 3-phosphate ⇌ 2 H+ + Glycerol-3-phosphate + ocdca in the cytosol. Lysophospholipase L2 (2-acylglycerophosphotidate, n-C18:0) (EC 3.1.1.5), encoded by PAB_RS08600.
- H2O + 1-octadecanoyl-sn-glycerol 3-phosphate ⇌ H+ + Glycerol-3-phosphate + ocdca in the cytosol. Lysophospholipase L1 (2-acylglycerophosphotidate, n-C18:0) (periplasm) (EC 3.1.1.5), encoded by PAB_RS08600.
- H2O + 2-hexadec-9-enoyl-sn-glycerol 3-phosphate ⇌ 2 H+ + Glycerol-3-phosphate + hexadecenoate in the cytosol. Lysophospholipase L2 (2-acylglycerophosphotidate, n-C16:1) (EC 3.1.1.5), encoded by PAB_RS08600.
- Glycerol-3-phosphate + CDP-1,2-dioctadecanoylglycerol ⇌ CMP + Phosphatidylglycerophosphate dioctadecanoyl in the cytosol. Phosphatidylglycerol synthase (n-C18:0) (EC 2.7.8.5), encoded by PAB_RS08510.
- H2O + 2-hexadecanoyl-sn-glycerol 3-phosphate ⇌ 2 H+ + Glycerol-3-phosphate + Palmitate in the cytosol. Lysophospholipase L2 (2-acylglycerophosphotidate, n-C16:0) (EC 3.1.1.5), encoded by PAB_RS08600.
- Glycerol-3-phosphate + CDP-1,2-ditetradec-7-enoylglycerol ⇌ CMP + Phosphatidylglycerophosphate ditetradec-7-enoyl in the cytosol. Phosphatidylglycerol synthase (n-C14:1) (EC 2.7.8.5), encoded by PAB_RS08510.
- H2O + Glycerophosphoethanolamine ⇌ H+ + Glycerol-3-phosphate + Aminoethanol in the cytosol. sn-Glycero-3-phosphoethanolamine glycerophosphohydrolase (EC 3.1.4.2, 3.1.4.46), encoded by PAB_RS01425.
- H2O + 2-tetradecanoyl-sn-glycerol 3-phosphate ⇌ 2 H+ + Glycerol-3-phosphate + Myristic acid in the cytosol. Lysophospholipase L2 (2-acylglycerophosphotidate, n-C14:0) (EC 3.1.1.5), encoded by PAB_RS08600.
- Glycerol-3-phosphate + CDP-1,2-ditetradecanoylglycerol ⇌ CMP + Phosphatidylglycerophosphate ditetradecanoyl in the cytosol. Phosphatidylglycerol synthase (n-C14:0) (EC 2.7.8.5), encoded by PAB_RS08510.
- H2O + 1-hexadec-9-enoyl-sn-glycerol 3-phosphate ⇌ 2 H+ + Glycerol-3-phosphate + hexadecenoate in the cytosol. Lysophospholipase L1 (2-acylglycerophosphotidate, n-C16:1) (periplasm) (EC 3.1.1.5), encoded by PAB_RS08600.
- H2O + 1-tetradecanoyl-sn-glycerol 3-phosphate ⇌ H+ + Glycerol-3-phosphate + Myristic acid in the cytosol. Lysophospholipase L1 (2-acylglycerophosphotidate, n-C14:0) (periplasm) (EC 3.1.1.5), encoded by PAB_RS08600.
- Glycerol-3-phosphate + CDP-1,2-didodecanoylglycerol ⇌ CMP + Phosphatidylglycerophosphate didodecanoyl in the cytosol. Phosphatidylglycerol synthase (n-C12:0) (EC 2.7.8.5), encoded by PAB_RS08510.
- Glycerol-3-phosphate + CDP-1,2-dihexadec-9-enoylglycerol ⇌ CMP + Phosphatidylglycerophosphate dihexadec-9-enoyl in the cytosol. Phosphatidylglycerol synthase (n-C16:1) (EC 2.7.8.5), encoded by PAB_RS08510.
- H2O + 2-Acyl-sn-glycero-3-phosphoethanolamine tetradecanoyl ⇌ H+ + Glycerophosphoethanolamine + Myristic acid in the cytosol. Lysophospholipase L2 (2-acylglycerophosphoethanolamine, n-C14:0) (EC 3.1.1.5), encoded by PAB_RS08600.
- H2O + 2-Acyl-sn-glycero-3-phosphoethanolamine octadec-11-enoyl ⇌ H+ + Glycerophosphoethanolamine + octadecenoate in the cytosol. Lysophospholipase L2 (2-acylglycerophosphoethanolamine, n-C18:1) (EC 3.1.1.5), encoded by PAB_RS08600.
- H2O + 2-Acyl-sn-glycero-3-phosphoethanolamine (n-C18:0) ⇌ H+ + Glycerophosphoethanolamine + ocdca in the cytosol. Lysophospholipase L2 (2-acylglycerophosphoethanolamine, n-C18:0) (EC 3.1.1.5), encoded by PAB_RS08600.
- H2O + 1-Acyl-sn-glycero-3-phosphoethanolamine tetradecanoyl ⇌ H+ + Glycerophosphoethanolamine + Myristic acid in the cytosol. Lysophospholipase L1 (2-acylglycerophosphoethanolamine, n-C14:0) (periplasm) (EC 3.1.1.5), encoded by PAB_RS08600.
- H2O + 1-Acyl-sn-glycero-3-phosphoethanolamine dodecanoyl ⇌ H+ + Glycerophosphoethanolamine + ddca in the cytosol. Lysophospholipase L1 (2-acylglycerophosphoethanolamine, n-C12:0) (periplasm) (EC 3.1.1.5), encoded by PAB_RS08600.
- H2O + 1-Acyl-sn-glycero-3-phosphoethanolamine hexadecanoyl ⇌ H+ + Palmitate + Glycerophosphoethanolamine in the cytosol. Lysophospholipase L1 (2-acylglycerophosphoethanolamine, n-C16:0) (periplasm) (EC 3.1.1.5), encoded by PAB_RS08600.
- H2O + 1-Acyl-sn-glycero-3-phosphoglycerol hexadecanoyl ⇌ H+ + Palmitate + Glycerophosphoglycerol in the cytosol. Lysophospholipase L1 (2-acylglycerophosphoglycerol, n-C16:0) (periplasm) (EC 3.1.1.5), encoded by PAB_RS08600.
- H2O + 2-Acyl-sn-glycero-3-phosphoglycerol hexadecanoyl ⇌ H+ + Palmitate + Glycerophosphoglycerol in the cytosol. Lysophospholipase L2 (2-acylglycerophosphoglycerol, n-C16:0) (EC 3.1.1.5), encoded by PAB_RS08600.
- H2O + 1-Acyl-sn-glycero-3-phosphoglycerol hexadec-9-enoyl ⇌ H+ + Glycerophosphoglycerol + hexadecenoate in the cytosol. Lysophospholipase L1 (2-acylglycerophosphoglycerol, n-C16:1) (periplasm) (EC 3.1.1.5), encoded by PAB_RS08600.
- H2O + 2-Acyl-sn-glycero-3-phosphoglycerol dodecanoyl ⇌ H+ + ddca + Glycerophosphoglycerol in the cytosol. Lysophospholipase L2 (2-acylglycerophosphoglycerol, n-C12:0) (EC 3.1.1.5), encoded by PAB_RS08600.
- H2O + 1-Acyl-sn-glycero-3-phosphoglycerol dodecanoyl ⇌ H+ + ddca + Glycerophosphoglycerol in the cytosol. Lysophospholipase L1 (2-acylglycerophosphoglycerol, n-C12:0) (periplasm) (EC 3.1.1.5), encoded by PAB_RS08600.
- H2O + 1-Acyl-sn-glycero-3-phosphoglycerol octadecanoyl ⇌ H+ + ocdca + Glycerophosphoglycerol in the cytosol. Lysophospholipase L1 (2-acylglycerophosphoglycerol, n-C18:0) (periplasm) (EC 3.1.1.5), encoded by PAB_RS08600.
- H2O + 2-Acyl-sn-glycero-3-phosphoglycerol octadecanoyl ⇌ H+ + ocdca + Glycerophosphoglycerol in the cytosol. Lysophospholipase L2 (2-acylglycerophosphoglycerol, n-C18:0) (EC 3.1.1.5), encoded by PAB_RS08600.
- H+ + ocdca + 1-Acyl-sn-glycero-3-phosphoglycerol octadecanoyl → H2O + Phosphatidylglycerol dioctadecanoyl in the cytosol. Phospholipase A2 (phosphatidylglycerol, n-C18:0) (periplasm) (EC 3.1.1.4), no gene assigned.
- 3 H+ + ocdca + L-2-Lysophosphatidylethanolamine → H2O + phosphatidylethanolamine dioctadecanoyl in the cytosol. Phospholipase A2 (phosphatidylethanolamine, n-C18:0) (periplasm) (EC 3.1.1.4), no gene assigned.
- H2O + 1-Acyl-sn-glycero-3-phosphoglycerol tetradec-7-enoyl ⇌ H+ + Glycerophosphoglycerol + tetradecenoate in the cytosol. Lysophospholipase L1 (2-acylglycerophosphoglycerol, n-C14:1) (periplasm) (EC 3.1.1.5), encoded by PAB_RS08600.
- H2O + 2-Acyl-sn-glycero-3-phosphoglycerol tetradecanoyl ⇌ H+ + Glycerophosphoglycerol + Myristic acid in the cytosol. Lysophospholipase L2 (2-acylglycerophosphoglycerol, n-C14:0) (EC 3.1.1.5), encoded by PAB_RS08600.
- H2O + 2-Acyl-sn-glycero-3-phosphoglycerol octadec-11-enoyl ⇌ H+ + Glycerophosphoglycerol + octadecenoate in the cytosol. Lysophospholipase L2 (2-acylglycerophosphoglycerol, n-C18:1) (EC 3.1.1.5), encoded by PAB_RS08600.
- H2O + 1-Acyl-sn-glycero-3-phosphoglycerol tetradecanoyl ⇌ H+ + Glycerophosphoglycerol + Myristic acid in the cytosol. Lysophospholipase L1 (2-acylglycerophosphoglycerol, n-C14:0) (periplasm) (EC 3.1.1.5), encoded by PAB_RS08600.
- H2O + 1-Acyl-sn-glycero-3-phosphoglycerol octadec-11-enoyl ⇌ H+ + Glycerophosphoglycerol + octadecenoate in the cytosol. Lysophospholipase L1 (2-acylglycerophosphoglycerol, n-C18:1) (periplasm) (EC 3.1.1.5), encoded by PAB_RS08600.
- H2O + 2-Acyl-sn-glycero-3-phosphoglycerol hexadec-9-enoyl ⇌ H+ + Glycerophosphoglycerol + hexadecenoate in the cytosol. Lysophospholipase L2 (2-acylglycerophosphoglycerol, n-C16:1) (EC 3.1.1.5), encoded by PAB_RS08600.
- H2O + 2-Acyl-sn-glycero-3-phosphoethanolamine hexadec-9-enoyl ⇌ H+ + Glycerophosphoethanolamine + hexadecenoate in the cytosol. Lysophospholipase L2 (2-acylglycerophosphoethanolamine, n-C16:1) (EC 3.1.1.5), encoded by PAB_RS08600.
- H2O + 1-Acyl-sn-glycero-3-phosphoethanolamine tetradec-7-enoyl ⇌ H+ + Glycerophosphoethanolamine + tetradecenoate in the cytosol. Lysophospholipase L1 (2-acylglycerophosphoethanolamine, n-C14:1) (periplasm) (EC 3.1.1.5), encoded by PAB_RS08600.
- H2O + Glycerophosphocholine → H+ + Glycerol-3-phosphate + Choline in the cytosol. sn-Glycero-3-phosphocholine glycerophosphohydrolase (EC 3.1.4.2, 3.1.4.46), encoded by PAB_RS01425.
- H2O + 1-tetradec-7-enoyl-sn-glycerol 3-phosphate → 2 H+ + Glycerol-3-phosphate + tetradecenoate in the cytosol. Lysophospholipase L1 (2-acylglycerophosphotidate, n-C14:1) (periplasm) (EC 3.1.1.5), encoded by PAB_RS08600.
- H2O + 2-Acyl-sn-glycero-3-phosphoglycerol tetradec-7-enoyl → H+ + Glycerophosphoglycerol + tetradecenoate in the cytosol. Lysophospholipase L2 (2-acylglycerophosphoglycerol, n-C14:1) (EC 3.1.1.5), encoded by PAB_RS08600.
- H2O + 2-Acyl-sn-glycero-3-phosphoethanolamine tetradec-7-enoyl → H+ + Glycerophosphoethanolamine + tetradecenoate in the cytosol. Lysophospholipase L2 (2-acylglycerophosphoethanolamine, n-C14:1) (EC 3.1.1.5), encoded by PAB_RS08600.
- H2O + H+ + L-2-Lysophosphatidylethanolamine → Glycerophosphoethanolamine + ocdca in the cytosol. Lysophospholipase L1 (2-acylglycerophosphoethanolamine, n-C18:0) (periplasm) (EC 3.1.1.5), encoded by PAB_RS08600.
- H2O + 2-tetradec-7-enoyl-sn-glycerol 3-phosphate → 2 H+ + Glycerol-3-phosphate + tetradecenoate in the cytosol. Lysophospholipase L2 (2-acylglycerophosphotidate, n-C14:1) (EC 3.1.1.5), encoded by PAB_RS08600.
- NADH + H+ + Glycerone-phosphate → NAD + Glycerol-3-phosphate in the cytosol. sn-Glycerol-3-phosphate:NAD+ 2-oxidoreductase (EC 1.1.1.8, 1.1.1.94), no gene assigned.

Genes: PAB_RS08600, PAB_RS01425, PAB_RS08510